Pathway: Aminoacyl-tRNA biosynthesis - Candidatus Thiothrix putei
KEGG pathway tput00970
Organism: Candidatus Thiothrix putei (Prokaryotes > Bacteria > other Gammaproteobacteria > Thiothrix)
Projected from a reference pathway through KEGG orthologs, so not all of it need apply to this organism.
Only part of this genome's gene assignments is listed here.
Class: Genetic Information Processing > Translation

[Reactions]
L-Tyrosine => L-Tyrosyl-tRNA(Tyr). ATP + L-Tyrosine + tRNA(Tyr) <=> AMP + Diphosphate + L-Tyrosyl-tRNA(Tyr) (R02918, EC 6.1.1.1). Catalysed by tyrosyl-tRNA synthetase: tyrS (QJT81_17195).
L-Alanine => L-Alanyl-tRNA. ATP + L-Alanine + tRNA(Ala) <=> AMP + Diphosphate + L-Alanyl-tRNA (R03038, EC 6.1.1.7). Catalysed by alanyl-tRNA synthetase: alaS (QJT81_13070).
L-Arginine => L-Arginyl-tRNA(Arg). ATP + L-Arginine + tRNA(Arg) <=> AMP + Diphosphate + L-Arginyl-tRNA(Arg) (R03646, EC 6.1.1.19). Catalysed by arginyl-tRNA synthetase: argS (QJT81_19120).
L-Asparaginyl-tRNA(Asn) => L-Aspartyl-tRNA(Asn). L-Asparaginyl-tRNA(Asn) + L-Glutamate + Orthophosphate + ADP <=> L-Aspartyl-tRNA(Asn) + L-Glutamine + ATP + H2O (R04212, EC 6.3.5.6). Catalysed by aspartyl-tRNA(Asn)/glutamyl-tRNA(Gln) amidotransferase subunit A: gatA (QJT81_04650); aspartyl-tRNA(Asn)/glutamyl-tRNA(Gln) amidotransferase subunit B: gatB (QJT81_04655); aspartyl-tRNA(Asn)/glutamyl-tRNA(Gln) amidotransferase subunit C: gatC (QJT81_04660).
L-Cysteine => L-Cysteinyl-tRNA(Cys). ATP + L-Cysteine + tRNA(Cys) <=> AMP + Diphosphate + L-Cysteinyl-tRNA(Cys) (R03650, EC 6.1.1.16). Catalysed by cysteinyl-tRNA synthetase: cysS (QJT81_09015).
Glutaminyl-tRNA => L-Glutamyl-tRNA(Gln). Glutaminyl-tRNA + L-Glutamate + Orthophosphate + ADP <=> L-Glutamyl-tRNA(Gln) + L-Glutamine + ATP + H2O (R03905, EC 6.3.5.7). Catalysed by aspartyl-tRNA(Asn)/glutamyl-tRNA(Gln) amidotransferase subunit A: gatA; aspartyl-tRNA(Asn)/glutamyl-tRNA(Gln) amidotransferase subunit B: gatB; aspartyl-tRNA(Asn)/glutamyl-tRNA(Gln) amidotransferase subunit C: gatC.
Glycine => Glycyl-tRNA(Gly). ATP + Glycine + tRNA(Gly) <=> AMP + Diphosphate + Glycyl-tRNA(Gly) (R03654, EC 6.1.1.14). Catalysed by glycyl-tRNA synthetase alpha chain: glyQ (QJT81_20650); glycyl-tRNA synthetase beta chain: glyS (QJT81_20645).
L-Histidine => L-Histidyl-tRNA(His). ATP + L-Histidine + tRNA(His) <=> AMP + Diphosphate + L-Histidyl-tRNA(His) (R03655, EC 6.1.1.21). Catalysed by histidyl-tRNA synthetase: hisS (QJT81_08270).
L-Isoleucine => L-Isoleucyl-tRNA(Ile). ATP + L-Isoleucine + tRNA(Ile) <=> AMP + Diphosphate + L-Isoleucyl-tRNA(Ile) (R03656, EC 6.1.1.5). Catalysed by isoleucyl-tRNA synthetase: ileS (QJT81_19885).
L-Leucine => L-Leucyl-tRNA. ATP + L-Leucine + tRNA(Leu) <=> AMP + Diphosphate + L-Leucyl-tRNA (R03657, EC 6.1.1.4). Catalysed by leucyl-tRNA synthetase: leuS (QJT81_11400).
L-Lysine => L-Lysyl-tRNA. ATP + L-Lysine + tRNA(Lys) <=> AMP + Diphosphate + L-Lysyl-tRNA (R03658, EC 6.1.1.6). Catalysed by lysyl-tRNA synthetase, class II: lysS (QJT81_09225).
L-Methionine => L-Methionyl-tRNA. ATP + L-Methionine + tRNA(Met) <=> AMP + Diphosphate + L-Methionyl-tRNA (R03659, EC 6.1.1.10). Catalysed by methionyl-tRNA synthetase: metG (QJT81_16150).
L-Methionyl-tRNA + 10-Formyltetrahydrofolate <=> Tetrahydrofolate + N-Formylmethionyl-tRNA (R03940, EC 2.1.2.9). Catalysed by methionyl-tRNA formyltransferase: fmt (QJT81_00565).
L-Phenylalanine => L-Phenylalanyl-tRNA(Phe). ATP + L-Phenylalanine + tRNA(Phe) <=> AMP + Diphosphate + L-Phenylalanyl-tRNA(Phe) (R03660, EC 6.1.1.20). Catalysed by phenylalanyl-tRNA synthetase alpha chain: pheS (QJT81_13570); phenylalanyl-tRNA synthetase beta chain: pheT (QJT81_13565).
L-Serine => L-Seryl-tRNA(Ser). ATP + L-Serine + tRNA(Ser) <=> AMP + Diphosphate + L-Seryl-tRNA(Ser) (R03662, EC 6.1.1.11). Catalysed by seryl-tRNA synthetase: serS (QJT81_06195).
L-Threonine => L-Threonyl-tRNA(Thr). ATP + L-Threonine + tRNA(Thr) <=> AMP + Diphosphate + L-Threonyl-tRNA(Thr) (R03663, EC 6.1.1.3). Catalysed by threonyl-tRNA synthetase: thrS (QJT81_13590).
L-Valine => L-Valyl-tRNA(Val). ATP + L-Valine + tRNA(Val) <=> AMP + Diphosphate + L-Valyl-tRNA(Val) (R03665, EC 6.1.1.9). Catalysed by valyl-tRNA synthetase: QJT81_07755.
L-Aspartate => L-Aspartyl-tRNA(Asp). tRNA(Asp) + L-Aspartate + ATP <=> L-Aspartyl-tRNA(Asp) + Diphosphate + AMP (R05577, EC 6.1.1.12). Catalysed by aspartyl-tRNA synthetase: aspS (QJT81_11375).
L-Glutamate => L-Glutamyl-tRNA(Glu). tRNA(Glu) + L-Glutamate + ATP <=> L-Glutamyl-tRNA(Glu) + Diphosphate + AMP (R05578, EC 6.1.1.17). Catalysed by glutamyl-tRNA synthetase: gltX (QJT81_10200).
L-Serine => L-Seryl-tRNA(Sec). ATP + L-Serine + tRNA(Sec) <=> AMP + Diphosphate + L-Seryl-tRNA(Sec) (R08218, EC 6.1.1.11). Catalysed by seryl-tRNA synthetase: serS.
